Organism: Lonicera japonica
Source: MapMan bin assignment (PLAZA 5.0)

Genes assigned to this bin (27):
Lj1A1169G69, Lj1A39T31, Lj1C1200T8, Lj1C187G5, Lj1C203T9, Lj1C912T0, Lj2A112G39, Lj2A162T43, Lj2C1025G3, Lj2C1032T5, Lj2C322G14, Lj2C508T16, Lj4A547G41, Lj4A576G36, Lj4A917T73, Lj4C246G8, Lj4C28T5, Lj5C282T20, Lj5C283G11, Lj5C283T4, Lj5C745T2, Lj5C88G6, Lj7A689G80, Lj8A205T43, Lj9C281G7,
Lj9C485G17, Lj9C600T2

MapMan bin: RNA biosynthesis > transcriptional regulation > B3  transcription factor superfamily > transcription factor (ARF)
Identifier: 15.5.5.1
Parent bin: RNA biosynthesis > transcriptional regulation > B3  transcription factor superfamily
